Organism: Utricularia gibba
Source: MapMan bin assignment (PLAZA 5.0)

Genes assigned to this bin (1):
- unitig_0.g2487

MapMan bin: RNA biosynthesis > DNA-dependent RNA polymerase (Pol) complexes > Pol I-V shared regulatory components > subunit 6
Identifier: 15.1.6.4
Parent bin: RNA biosynthesis > DNA-dependent RNA polymerase (Pol) complexes > Pol I-V shared regulatory components
